MapMan bin: Carbohydrate metabolism > starch metabolism > biosynthesis > starch synthase activities > starch synthase (SSIV)
Species: Selaginella moellendorffii
Database: MapMan bin assignment (PLAZA 5.0)
Identifier: 3.2.2.4.4
Parent bin: Carbohydrate metabolism > starch metabolism > biosynthesis > starch synthase activities

Genes assigned to this bin (1):
- SMO117G0255
